UDP-alpha-D-glucuronate biosynthesis in Seongchinamella unica

Class: Nucleotide-sugar biosynthesis. Proteins placed by automatic annotation (unreviewed entries).

Sub-pathway: UDP-alpha-D-glucuronate from UDP-alpha-D-glucose
Step 1 of 1: UDP-glucose 6-dehydrogenase (EC 1.1.1.22). Genes: E2F43_15150 (A0A4R5LQS3)
  UDP-alpha-D-glucose + 2 NAD(+) + H2O = UDP-alpha-D-glucuronate + 2 NADH + 3 H(+) [RHEA:23596]
